NAD(+) biosynthesis in Thalassovita mangrovi

Class: Cofactor biosynthesis. Proteins placed by automatic annotation (unreviewed entries).

Sub-pathway: iminoaspartate from L-aspartate (oxidase route)
Step 1 of 1: L-aspartate oxidase (EC 1.4.3.16). Genes: GR167_12175 (A0A6L8LJC5)
  L-aspartate + O2 = iminosuccinate + H2O2 [RHEA:25876]

Sub-pathway: nicotinate D-ribonucleotide from nicotinate
Step 1 of 1: nicotinate phosphoribosyltransferase (EC 6.3.4.21). Genes: pncB (GR167_09380, A0A6L8LHK7)
  5-phospho-alpha-D-ribose 1-diphosphate + nicotinate + ATP + H2O = nicotinate beta-D-ribonucleotide + ADP + phosphate + diphosphate [RHEA:36163]

Sub-pathway: quinolinate from L-kynurenine
Step 2 of 3: kynureninase (EC 3.7.1.3). Genes: kynU (GR167_18070, A0A6L8LVQ6)
  L-kynurenine + H2O = anthranilate + L-alanine + H(+) [RHEA:16813]
  3-hydroxy-L-kynurenine + H2O = 3-hydroxyanthranilate + L-alanine + H(+) [RHEA:25143]

Sub-pathway: quinolinate from iminoaspartate
Step 1 of 1: quinolinate synthase (EC 2.5.1.72). Genes: nadA (GR167_12180, A0A6L8LJQ0)
  iminosuccinate + dihydroxyacetone phosphate = quinolinate + phosphate + 2 H2O + H(+) [RHEA:25888]

Sub-pathway: nicotinate D-ribonucleotide from quinolinate
Step 1 of 1: nicotinate-nucleotide diphosphorylase (carboxylating) (EC 2.4.2.19). Genes: nadC (GR167_12170, A0A6L8LK93)
  nicotinate beta-D-ribonucleotide + CO2 + diphosphate = quinolinate + 5-phospho-alpha-D-ribose 1-diphosphate + 2 H(+) [RHEA:12733]

Sub-pathway: deamido-NAD(+) from nicotinate D-ribonucleotide
Step 1 of 1: nicotinate-nucleotide adenylyltransferase (EC 2.7.7.18). Genes: nadD (GR167_19315, A0A6L8LNM2)
  nicotinate beta-D-ribonucleotide + ATP + H(+) = deamido-NAD(+) + diphosphate [RHEA:22860]

Sub-pathway: NAD(+) from deamido-NAD(+) (L-Gln route)
Step 1 of 1: NAD(+) synthase (glutamine-hydrolyzing) (EC 6.3.5.1). Genes: nadE (GR167_19490, A0A6L8LSA3)
  deamido-NAD(+) + L-glutamine + ATP + H2O = L-glutamate + AMP + diphosphate + NAD(+) + H(+) [RHEA:24384]

Sub-pathway: NAD(+) from deamido-NAD(+) (ammonia route)
Step 1 of 1: NAD(+) synthase (EC 6.3.1.5). Genes: nadE (GR167_05255, A0A6L8LLY3)
  deamido-NAD(+) + NH4(+) + ATP = AMP + diphosphate + NAD(+) + H(+) [RHEA:21188]
